MapMan bin: Amino acid metabolism > degradation > branched-chain amino acid > leucine > methylcrotonoyl-CoA carboxylase heterodimer > subunit alpha
Species: Arabidopsis thaliana
Database: MapMan bin assignment (PLAZA 5.0)
Identifier: 4.2.7.5.1.1
Parent bin: Amino acid metabolism > degradation > branched-chain amino acid > leucine > methylcrotonoyl-CoA carboxylase heterodimer

Genes assigned to this bin (1):
- MCCA (methylcrotonyl-CoA carboxylase alpha chain)
